Protoporphyrin-IX biosynthesis in Tilletia indica

Class: Porphyrin-containing compound metabolism. Proteins placed by automatic annotation (unreviewed entries).

Sub-pathway: coproporphyrinogen-III from 5-aminolevulinate
Step 1 of 4: porphobilinogen synthase (EC 4.2.1.24). Genes: A4X13_0g7022 (A0A177TIY1)
  2 5-aminolevulinate = porphobilinogen + 2 H2O + H(+) [RHEA:24064]
Step 4 of 4: uroporphyrinogen decarboxylase (EC 4.1.1.37). Genes: A4X13_0g3495 (A0A177TBK7)
  uroporphyrinogen III + 4 H(+) = coproporphyrinogen III + 4 CO2 [RHEA:19865]

Sub-pathway: protoporphyrin-IX from protoporphyrinogen-IX
Step 1 of 1: protoporphyrinogen oxidase (EC 1.3.3.4). Genes: A4X13_0g1332 (A0A177TWY8)
  protoporphyrinogen IX + 3 O2 = protoporphyrin IX + 3 H2O2 [RHEA:25576]

Not placed at a step:
Other members. Genes: A4X13_0g5500 (A0A177TRL8), A4X13_0g3963 (A0A177TVW5)
